Menaquinone biosynthesis in Methanocella arvoryzae MRE50

Genome GCF_000063445.1 (Euryarchaeota); 3 of 12 orthologous groups present.

- MenH, 2-succinyl-6-hydroxy-2,4-cyclohexadiene-1-carboxylate synthase (COG0596; EC 4.2.99.20): RCI_RS03925 (WP_012035096.1, 273 aa), RCI_RS04555 (WP_197535235.1, 296 aa), RCI_RS06670 (WP_012035643.1, 526 aa), RCI_RS08715 (WP_012036061.1, 276 aa), RCI_RS09425 (WP_012036202.1, 279 aa), RCI_RS11195 (WP_012036551.1, 260 aa), RCI_RS14420 (WP_012037180.1, 264 aa)
  5-enolpyruvoyl-6-hydroxy-2-succinyl-cyclohex-3-ene-1-carboxylate = (1R,6R)-6-hydroxy-2-succinyl-cyclohexa-2,4-diene-1-carboxylate + pyruvate
- MenE/FadK, O-succinylbenzoic acid-CoA ligase (COG0318; EC 6.2.1.26): RCI_RS01985 (WP_012034707.1, 569 aa)
  2-succinylbenzoate + ATP + CoA = 2-succinylbenzoyl-CoA + AMP + diphosphate
- MenA, 1,4-dihydroxy-2-naphthoate polyprenyltransferase (COG1575; EC 2.5.1.74): RCI_RS02885 (WP_081477266.1, 305 aa), RCI_RS03765 (WP_012035061.1, 323 aa)
  an all-trans-polyprenyl diphosphate + 1,4-dihydroxy-2-naphthoate + H(+) = a 2-demethylmenaquinol + CO2 + diphosphate
Not found in this genome: MenF (COG1169), MenD (COG1165), MenC (COG1441), MenB (COG0447), FadM (COG0824), MqnA (COG1427), Add (COG1816), MtnN (COG0775), MqnD (COG2107)
